Receptor: PILRA
Organism: Equus caballus

Ligands in cell-cell communication lists:
- CD99: listed by ConnectomeDB2025; inferred from the human pair; PMID 18234675
- COLEC12: listed by ConnectomeDB2025; inferred from the human pair; PMID 22396535
- LOC100066617: listed by ConnectomeDB2025; inferred from the human pair; PMID 24935926
- NPDC1: listed by ConnectomeDB2025; inferred from the human pair; PMID 22396535
- PIANP: listed by ConnectomeDB2025; inferred from the human pair; PMID 21241660